Homologous recombination - Oceanobacillus oncorhynchi
KEGG pathway oon03440
Organism: Oceanobacillus oncorhynchi (Prokaryotes > Bacteria > Bacilli > Oceanobacillus)
Genes are placed on KEGG's reference pathway by orthology. The organism may not use every step.
Class: Genetic Information Processing > Replication and repair

Genes:
- recJ (NP440_12675): single-stranded-DNA-specific exonuclease RecJ [K07462; EC 3.1.-.-]
- ssb (NP440_22290): single-stranded DNA-binding protein [K03111]
- recF (NP440_00020): DNA replication/repair protein RecF [K03629]
- recO (NP440_14185): DNA repair protein RecO [K03584]
- recR (NP440_00170): recombination mediator RecR [K06187]
- recA (NP440_14505): recombinase RecA [K03553]
- polA (NP440_13245): DNA polymerase I [K02335; EC 2.7.7.7]
- ruvA (NP440_12730): Holliday junction branch migration protein RuvA [K03550]
- ruvB (NP440_12725): Holliday junction branch migration DNA helicase RuvB [K03551; EC 5.6.2.4]
- recG (NP440_15015): ATP-dependent DNA helicase RecG [K03655; EC 5.6.2.4]
- NP440_12600: ATP-dependent RecD-like DNA helicase [K03581; EC 3.1.11.5]
- dnaE (NP440_15790): DNA polymerase III subunit alpha [K02337; EC 2.7.7.7]
- NP440_14660: PolC-type DNA polymerase III [K03763; EC 2.7.7.7]
- dnaN (NP440_00010): DNA polymerase III subunit beta [K02338; EC 2.7.7.7]
- dnaX (NP440_00160): DNA polymerase III subunit gamma/tau [K02343; EC 2.7.7.7]
- holB (NP440_00215): DNA polymerase III subunit delta' [K02341; EC 2.7.7.7]
- NP440_10615: 3'-5' exonuclease [K02342; EC 2.7.7.7]
- priA (NP440_15090): primosomal protein N' [K04066; EC 5.6.2.4]
